EMBL GEMs Vibrio metschnikovii CIP 69 14: Cofactor and Prosthetic Group Biosynthesis
Organism: Vibrio metschnikovii CIP 69 14
170 reactions and 156 genes.
The model file names no subsystems; reactions are grouped by the subsystem or pathway that their identifiers have in BiGG, VMH, KEGG or MetaCyc, so a group may be only a fragment of its pathway.

1. 4-amino-4-deoxychorismate synthase, EC 2.6.1.85
   Chorismate + L-Glutamine -> 4-amino-4-deoxychorismate + L-Glutamate  (cytosol)
   Genes: pabB [WP_004395339_1] and DYH36_RS11485 [WP_040903960_1]

2. 4-aminobenzoate synthase, EC 4.1.3.38
   4-amino-4-deoxychorismate -> 4-Aminobenzoate + H+ + Pyruvate  (cytosol)
   Genes: mltG [WP_004395588_1] or pabC [WP_004395589_1]

3. Dihydropteroate synthase, EC 2.5.1.15
   4-Aminobenzoate + 6-hydroxymethyl-dihydropterin pyrophosphate -> Dihydropteroate + Diphosphate  (cytosol)
   Genes: folP [WP_004394168_1]

4. Dihydrofolate synthase, EC 6.3.2.17
   ATP + Dihydropteroate + L-Glutamate -> ADP + 7,8-Dihydrofolate + H+ + Phosphate  (cytosol)
   Genes: folC [WP_004395681_1]

5. Dihydrofolate reductase, EC 1.5.1.3
   7,8-Dihydrofolate + H+ + Nicotinamide adenine dinucleotide phosphate - reduced <-> Nicotinamide adenine dinucleotide phosphate + 5,6,7,8-Tetrahydrofolate  (cytosol)
   Genes: folA [WP_004396075_1]

6. 1-deoxy-D-xylulose 5-phosphate synthase, EC 2.2.1.7
   Glyceraldehyde 3-phosphate + H+ + Pyruvate -> CO2 + 1-deoxy-D-xylulose 5-phosphate  (cytosol)
   Genes: dxs [WP_004395755_1]

7. 1-deoxy-D-xylulose reductoisomerase, EC 1.1.1.267
   1-deoxy-D-xylulose 5-phosphate + H+ + Nicotinamide adenine dinucleotide phosphate - reduced -> 2-C-methyl-D-erythritol 4-phosphate + Nicotinamide adenine dinucleotide phosphate  (cytosol)
   Genes: ispC [WP_004394662_1]

8. 2-C-methyl-D-erythritol 4-phosphate cytidylyltransferase, EC 2.7.7.60
   2-C-methyl-D-erythritol 4-phosphate + CTP + H+ -> 4-(cytidine 5'-diphospho)-2-C-methyl-D-erythritol + Diphosphate  (cytosol)
   Genes: ispD [WP_040904921_1]

9. 4-(cytidine 5'-diphospho)-2-C-methyl-D-erythritol kinase, EC 2.7.1.148
   4-(cytidine 5'-diphospho)-2-C-methyl-D-erythritol + ATP -> 2-phospho-4-(cytidine 5'-diphospho)-2-C-methyl-D-erythritol + ADP + H+  (cytosol)
   Genes: ispE [WP_004394724_1]

10. 2-C-methyl-D-erythritol 2,4-cyclodiphosphate synthase, EC 4.6.1.12
   2-phospho-4-(cytidine 5'-diphospho)-2-C-methyl-D-erythritol -> 2-C-methyl-D-erythritol 2,4-cyclodiphosphate + CMP  (cytosol)
   Genes: ispF [WP_004396002_1]

11. 2C-methyl-D-erythritol 2,4 cyclodiphosphate dehydratase
   2-C-methyl-D-erythritol 2,4-cyclodiphosphate + Nicotinamide adenine dinucleotide - reduced -> 1-hydroxy-2-methyl-2-(E)-butenyl 4-diphosphate + H2O + Nicotinamide adenine dinucleotide  (cytosol)
   Genes: DYH36_RS17615 [WP_004394006_1] or ispG [WP_004395841_1]

12. 1-hydroxy-2-methyl-2-(E)-butenyl 4-diphosphate reductase (dmpp), EC 1.17.1.2
   H+ + 1-hydroxy-2-methyl-2-(E)-butenyl 4-diphosphate + Nicotinamide adenine dinucleotide - reduced -> Dimethylallyl diphosphate + H2O + Nicotinamide adenine dinucleotide  (cytosol)
   Genes: rpsA [WP_004395639_1] or ispH [WP_040903774_1]

13. Dimethylallyltranstransferase, EC 2.5.1.1
   Dimethylallyl diphosphate + Isopentenyl diphosphate -> Geranyl diphosphate + Diphosphate  (cytosol)
   Genes: ispA [WP_040904572_1]

14. Geranyltranstransferase, EC 2.5.1.10
   Geranyl diphosphate + Isopentenyl diphosphate -> Farnesyl diphosphate + Diphosphate  (cytosol)
   Genes: ispA [WP_040904572_1]

15. Heme O synthase, EC 2.5.1.-
   Farnesyl diphosphate + H2O + Protoheme -> Heme O + Diphosphate  (cytosol)
   Genes: cyoE [WP_004395625_1]

16. Octaprenyl pyrophosphate synthase, EC 2.5.1.90
   Farnesyl diphosphate + 5 Isopentenyl diphosphate -> All-trans-Octaprenyl diphosphate + 5 Diphosphate  (cytosol)
   Genes: ispB [WP_004396081_1]

17. 1,4-dihydroxy-2-naphthoate octaprenyltransferase
   1,4-Dihydroxy-2-naphthoate + All-trans-Octaprenyl diphosphate -> 2-Demethylmenaquinone 8 + CO2 + H+ + Diphosphate  (cytosol)
   Genes: DYH36_RS11715 [WP_040903922_1]

18. S-adenosylmethione:2-demethylmenaquinone methyltransferase
   2-Demethylmenaquinone 8 + S-Adenosyl-L-methionine -> S-Adenosyl-L-homocysteine + H+ + Menaquinone 8  (cytosol)
   Genes: ubiE [WP_004393896_1] or rraA [WP_004394448_1]

19. L-aspartate oxidase
   L-Aspartate + Menaquinone 8 -> H+ + Iminoaspartate + Menaquinol 8  (cytosol)
   Genes: nadB [WP_004394336_1]

20. Quinolinate synthase, EC 2.5.1.72
   Dihydroxyacetone phosphate + Iminoaspartate -> 2 H2O + Phosphate + Quinolinate  (cytosol)
   Genes: nadA [WP_040904210_1]

21. Nicotinate-nucleotide diphosphorylase (carboxylating), EC 2.4.2.19
   2 H+ + 5-Phospho-alpha-D-ribose 1-diphosphate + Quinolinate -> CO2 + Nicotinate D-ribonucleotide + Diphosphate  (cytosol)
   Genes: nadC [WP_004394257_1]

22. 1,4-dihydroxy-2-naphthoate octaprenyltransferase, EC 2.5.1.74
   1,4-Dihydroxy-2-naphthoate + H+ + All-trans-Octaprenyl diphosphate -> 2-Demethylmenaquinol 8 + CO2 + Diphosphate  (cytosol)
   Genes: DYH36_RS11715 [WP_040903922_1]

23. S-adenosylmethione:2-demthylmenaquinole methyltransferase (menaquinone 8), EC 2.1.1.163
   2-Demethylmenaquinol 8 + S-Adenosyl-L-methionine -> S-Adenosyl-L-homocysteine + H+ + Menaquinol 8  (cytosol)
   Genes: ubiE [WP_004393896_1]

24. Hydroxybenzoate octaprenyltransferase, EC 2.5.1.39
   4-Hydroxybenzoate + All-trans-Octaprenyl diphosphate -> 3-Octaprenyl-4-hydroxybenzoate + Diphosphate  (cytosol)
   Genes: ubiA [WP_004393943_1]

25. Octaprenyl-hydroxybenzoate decarboxylase, EC 4.1.1.98
   3-Octaprenyl-4-hydroxybenzoate + H+ -> 2-Octaprenylphenol + CO2  (cytosol)
   Genes: ubiD [WP_004397305_1]

26. 2-Octaprenylphenol hydroxylase
   2-Octaprenylphenol + 0.5 O2 -> 2-Octaprenyl-6-hydroxyphenol  (cytosol)
   Genes: ubiB [WP_004393898_1]

27. Undecaprenyl diphosphate synthase, EC 2.5.1, 2.5.1.31, 2.5.1.
   Farnesyl diphosphate + 8 Isopentenyl diphosphate -> 8 Diphosphate + Undecaprenyl diphosphate  (cytosol)
   Genes: uppS [WP_040904722_1]

28. 1-hydroxy-2-methyl-2-(E)-butenyl 4-diphosphate reductase (ipdp), EC 1.17.1.2
   H+ + 1-hydroxy-2-methyl-2-(E)-butenyl 4-diphosphate + Nicotinamide adenine dinucleotide - reduced -> H2O + Isopentenyl diphosphate + Nicotinamide adenine dinucleotide  (cytosol)
   Genes: rpsA [WP_004395639_1] or ispH [WP_040903774_1]

29. 2C-methyl-D-erythritol 2,4 cyclodiphosphate dehydratase
   2-C-methyl-D-erythritol 2,4-cyclodiphosphate + 2 Flavodoxin reduced + H+ -> 2 Flavodoxin semi oxidized + 1-hydroxy-2-methyl-2-(E)-butenyl 4-diphosphate + H2O  (cytosol)
   Genes: (fldB [WP_004394255_1] and ispG [WP_004395841_1]) or (fldA [WP_004394788_1] and ispG [WP_004395841_1])

30. Pyridoxine 5'-phosphate synthase
   1-deoxy-D-xylulose 5-phosphate + Nicotinamide adenine dinucleotide + O-Phospho-4-hydroxy-L-threonine -> CO2 + H+ + 2 H2O + Nicotinamide adenine dinucleotide - reduced + Pyridoxine 5'-phosphate + Phosphate  (cytosol)
   Genes: pdxJ [WP_004394319_1] and pdxA [WP_004396071_1]

31. Pyridoxine 5'-phosphate oxidase, EC 1.4.3.5
   O2 + Pyridoxine 5'-phosphate -> Hydrogen peroxide + Pyridoxal 5'-phosphate  (cytosol)
   Genes: pdxH [WP_004396844_1]

32. D-alanine transaminase
   D-Alanine + Pyridoxal 5'-phosphate -> Pyridoxamine 5'-phosphate + Pyruvate  (cytosol)
   Genes: glyA [WP_004395731_1]

33. Pyridoxamine 5'-phosphate oxidase, EC 1.4.3.5
   H2O + O2 + Pyridoxamine 5'-phosphate -> Hydrogen peroxide + Ammonium + Pyridoxal 5'-phosphate  (cytosol)
   Genes: pdxH [WP_004396844_1]

34. Alanine transaminase
   L-Alanine + Pyridoxal 5'-phosphate -> Pyridoxamine 5'-phosphate + Pyruvate  (cytosol)
   Genes: glyA [WP_004395731_1]

35. Pyridoxal 5-phosphate phosphatase, EC 3.1.3.74
   H2O + Pyridoxal 5'-phosphate -> Phosphate + Pyridoxal  (cytosol)
   Genes: DYH36_RS12305 [WP_004393928_1] or yidA [WP_004395194_1] or DYH36_RS14520 [WP_004396427_1] or pdxY [WP_004397349_1]

36. Pyridoxal kinase, EC 2.7.1.35
   ATP + Pyridoxal -> ADP + H+ + Pyridoxal 5'-phosphate  (cytosol)
   Genes: pdxY [WP_004397349_1]

37. Pyridoxine 5-phosphate phosphatase, EC 3.1.3.74
   H2O + Pyridoxine 5'-phosphate -> Phosphate + Pyridoxine  (cytosol)
   Genes: DYH36_RS14520 [WP_004396427_1] or pdxY [WP_004397349_1]

38. Pyridoxine kinase, EC 2.7.1.35
   ATP + Pyridoxine -> ADP + H+ + Pyridoxine 5'-phosphate  (cytosol)
   Genes: pdxY [WP_004397349_1]

39. Thiazole phosphate synthesis
   ATP + L-Cysteine + 1-deoxy-D-xylulose 5-phosphate + L-Tyrosine -> 4-Methyl-5-(2-phosphoethyl)-thiazole + L-Alanine + AMP + CO2 + H+ + H2O + Diphosphate + 4-Hydroxy-benzyl alcohol  (cytosol)
   Genes: thiL [WP_040904076_1] or (DYH36_RS12635 [WP_004393827_1] and thiH [WP_004393836_1] and thiI [WP_004395750_1] and DYH36_RS02815 [WP_004395884_1] and DYH36_RS12625 [WP_040903558_1]) or (DYH36_RS12635 [WP_004393827_1] and thiS [WP_004393834_1] and thiH [WP_004393836_1] and thiI [WP_004395750_1] and DYH36_RS03010 [WP_004395846_1] and DYH36_RS12625 [WP_040903558_1])

40. Thiamine-phosphate diphosphorylase, EC 2.5.1.3
   2-Methyl-4-amino-5-hydroxymethylpyrimidine diphosphate + 4-Methyl-5-(2-phosphoethyl)-thiazole + H+ -> Diphosphate + Thiamin monophosphate  (cytosol)
   Genes: thiE [WP_004393826_1] or thiD [WP_004395501_1]

41. Thiamine-phosphate kinase, EC 2.7.4.16
   ATP + Thiamin monophosphate -> ADP + Thiamine diphosphate  (cytosol)
   Genes: thiI [WP_004395750_1] or thiL [WP_040904076_1]

42. 2-oxoglutarate decarboxylase, EC 4.1.1.71
   2-Oxoglutarate + H+ + Thiamine diphosphate -> CO2 + Succinate semialdehyde-thiamin diphosphate anion  (cytosol)
   Genes: menD [WP_004395559_1]

43. 2-succinyl-6-hydroxy-2,4-cyclohexadiene 1-carboxylate synthase
   Isochorismate + Succinate semialdehyde-thiamin diphosphate anion -> 2-Succinyl-6-hydroxy-2,4-cyclohexadiene-1-carboxylate + Pyruvate + Thiamine diphosphate  (cytosol)
   Genes: menD [WP_004395559_1]

44. O-succinylbenzoate-CoA synthase, EC 4.2.1.113
   2-Succinyl-6-hydroxy-2,4-cyclohexadiene-1-carboxylate -> H2O + O-Succinylbenzoate  (cytosol)
   Genes: menC [WP_004395556_1]

45. O-succinylbenzoate-CoA ligase, EC 6.2.1.26
   ATP + Coenzyme A + O-Succinylbenzoate -> AMP + Diphosphate + O-Succinylbenzoyl-CoA  (cytosol)
   Genes: menE [WP_004395555_1]

46. 1,4-dihydroxy-2-napthoyl-CoA synthase
   H+ + O-Succinylbenzoyl-CoA -> 1,4-dihydroxy-2-napthoyl-CoA + H2O  (cytosol)
   Genes: menB [WP_004395557_1]

47. 1,4-dihydroxy-2-napthoyl-CoA thioesterase
   1,4-dihydroxy-2-napthoyl-CoA + H2O -> Coenzyme A + 1,4-Dihydroxy-2-naphthoate + H+  (cytosol)
   Genes: ybgC [WP_004394962_1]

48. Naphthoate synthase, EC 4.1.3.36
   O-Succinylbenzoyl-CoA -> Coenzyme A + 1,4-Dihydroxy-2-naphthoate  (cytosol)
   Genes: DYH36_RS08475 [WP_004394851_1] or menB [WP_004395557_1]

49. Thiazole phosphate synthesis
   ATP + Dehydroglycine + 1-deoxy-D-xylulose 5-phosphate + H+ + IscS with bound sulfur + Nicotinamide adenine dinucleotide phosphate - reduced -> 4-Methyl-5-(2-phosphoethyl)-thiazole + AMP + CO2 + 2 H2O + IscS sulfur acceptor protein + Nicotinamide adenine dinucleotide phosphate + Diphosphate  (cytosol)
   Genes: DYH36_RS12635 [WP_004393827_1] and thiS [WP_004393834_1] and thiH [WP_004393836_1] and thiI [WP_004395750_1] and DYH36_RS03010 [WP_004395846_1]

50. ISC Cysteine desulfuration
   L-Cysteine + IscS sulfur acceptor protein -> L-Alanine + IscS with bound sulfur  (cytosol)
   Genes: DYH36_RS03010 [WP_004395846_1]

51. MoaD sulfuration (nadh, assumed)
   IscS with bound sulfur + MoaD Protein with bound AMP + Nicotinamide adenine dinucleotide - reduced -> AMP + IscS sulfur acceptor protein + MoaD Protein with thiocarboxylate + Nicotinamide adenine dinucleotide  (cytosol)
   Genes: moaD [WP_004394879_1] and DYH36_RS03010 [WP_004395846_1]

52. Molybdopterin synthase
   Cyclic pyranopterin monophosphate + Cu2+ + 2 MoaD Protein with thiocarboxylate -> 5 H+ + 2 MoaD Protein with carboxylate + Molybdopterin  (cytosol)
   Genes: moaD [WP_004394879_1] and moaE [WP_040904184_1]

53. Molybdopterin synthase sulfurylase
   ATP + H+ + MoaD Protein with carboxylate -> MoaD Protein with bound AMP + Diphosphate  (cytosol)
   Genes: tcdA [WP_004395886_1] or moeB [WP_004396636_1]

54. Molybdopterin adenylyltransferase, EC 2.7.7.75
   ATP + H+ + Molybdopterin -> Adenylated molybdopterin + Diphosphate  (cytosol)
   Genes: moaB [WP_004394877_1]

55. Bis-molybdenum cofactor synthase
   Molybdenum cofactor + Adenylated molybdopterin -> AMP + Bis-molybdenum cofactor + Cu2+  (cytosol)
   Genes: moeA [WP_004396635_1]

56. Bis-molybdopterin guanine dinucleotide synthase (single GDP)
   Bis-molybdenum cofactor + GTP + H+ -> Bis-molybdopterin mono-guanine dinucleotide + Diphosphate  (cytosol)
   Genes: mobA [WP_004395254_1] or WP_004395260.1

57. Bis-molybdopterin guanine dinucleotide synthase
   Bis-molybdopterin mono-guanine dinucleotide + GTP + H+ -> Bis-molybdopterin guanine dinucleotide + Diphosphate  (cytosol)
   Genes: mobA [WP_004395254_1] or WP_004395260.1

58. Molybdenum cofactor synthase
   2 H+ + Molybdate + Adenylated molybdopterin -> AMP + Cu2+ + H2O + Molybdenum cofactor  (cytosol)
   Genes: moeA [WP_004396635_1]

59. Gamma-glutamylcysteine synthetase, EC 6.3.2.2
   ATP + L-Cysteine + L-Glutamate -> ADP + Gamma-L-Glutamyl-L-cysteine + H+ + Phosphate  (cytosol)
   Genes: gshA [WP_004395982_1]

60. Glutathione synthetase, EC 6.3.2.3
   ATP + Gamma-L-Glutamyl-L-cysteine + Glycine -> ADP + Reduced glutathione + H+ + Phosphate  (cytosol)
   Genes: gshB [WP_004396052_1]

61. Formaldehyde glutathione ligase (spontaneous), EC 4.4.1.22
   Formaldehyde + Reduced glutathione <-> Hydroxymethylglutathione  (cytosol)
   Genes: none (spontaneous)

62. Formaldehyde dehydrogenase, EC 1.1.1, 1.1.1.284
   Hydroxymethylglutathione + Nicotinamide adenine dinucleotide <-> S-Formylglutathione + H+ + Nicotinamide adenine dinucleotide - reduced  (cytosol)
   Genes: DYH36_RS03410 [WP_004395774_1]

63. S-Formylglutathione hydralase, EC 3.1.2.12
   S-Formylglutathione + H2O -> Formate + Reduced glutathione + H+  (cytosol)

64. Glutathione oxidoreductase, EC 1.8.1.7
   Oxidized glutathione + H+ + Nicotinamide adenine dinucleotide phosphate - reduced <-> 2 Reduced glutathione + Nicotinamide adenine dinucleotide phosphate  (cytosol)
   Genes: gorA [WP_004397503_1]

65. Glutamyl-tRNA synthetase, EC 6.1.1.24
   ATP + L-Glutamate + TRNA (Glu) -> AMP + L-Glutamyl-tRNA(Glu) + Diphosphate  (cytosol)
   Genes: gluQRS [WP_004394234_1] or gltX [WP_004394698_1]

66. Glutamyl-tRNA reductase, EC 1.2.1.70
   L-Glutamyl-tRNA(Glu) + H+ + Nicotinamide adenine dinucleotide phosphate - reduced -> L-Glutamate 1-semialdehyde + Nicotinamide adenine dinucleotide phosphate + TRNA (Glu)  (cytosol)
   Genes: hemA [WP_004394726_1]

67. Glutamate-1-semialdehyde aminotransferase, EC 5.4.3.8
   L-Glutamate 1-semialdehyde <-> 5-Amino-4-oxopentanoate  (cytosol)
   Genes: hemL [WP_004394180_1]

68. Porphobilinogen synthase, EC 4.2.1.24
   2 5-Amino-4-oxopentanoate -> H+ + 2 H2O + Porphobilinogen  (cytosol)
   Genes: hemB [WP_004393903_1]

69. Hydroxymethylbilane synthase, EC 4.3.1.8
   H2O + 4 Porphobilinogen -> Hydroxymethylbilane + 4 Ammonium  (cytosol)
   Genes: hemC [WP_004393916_1]

70. Uroporphyrinogen-III synthase, EC 4.2.1.75
   Hydroxymethylbilane -> H2O + Uroporphyrinogen III  (cytosol)
   Genes: DYH36_RS12375 [WP_004393915_1]

71. Uroporphyrinogen methyltransferase, EC 2.1.1.107
   2 S-Adenosyl-L-methionine + Uroporphyrinogen III -> 2 S-Adenosyl-L-homocysteine + Dihydrosirohydrochlorin + H+  (cytosol)
   Genes: DYH36_RS12380 [WP_004393914_1] or cobA [WP_040903987_1]

72. Sirohydrochlorin dehydrogenase (NAD), EC 1.3.1.76
   Dihydrosirohydrochlorin + Nicotinamide adenine dinucleotide -> H+ + Nicotinamide adenine dinucleotide - reduced + Sirohydrochlorin  (cytosol)
   Genes: cobA [WP_040903987_1]

73. Sirohydrochlorin ferrochelatase, EC 4.99.1.4
   Fe2+ + Sirohydrochlorin -> 3 H+ + Siroheme  (cytosol)
   Genes: cobA [WP_040903987_1]

74. Uroporphyrinogen decarboxylase (uroporphyrinogen III), EC 4.1.1.37
   4 H+ + Uroporphyrinogen III -> 4 CO2 + Coproporphyrinogen III  (cytosol)
   Genes: hemE [WP_004397641_1]

75. Coproporphyrinogen oxidase (O2 required), EC 1.3.3.3
   Coproporphyrinogen III + 2 H+ + O2 -> 2 CO2 + 2 H2O + Protoporphyrinogen IX  (cytosol)
   Genes: hemF [WP_004397611_1]

76. Protoporphyrinogen oxidase (aerobic), EC 1.3.3.4
   1.5 O2 + Protoporphyrinogen IX -> 3 H2O + Protoporphyrin  (cytosol)
   Genes: WP_004394728.1 or hemG [WP_004397522_1]

77. Ferrochelatase, EC 4.99.1.1
   Fe2+ + Protoporphyrin -> 2 H+ + Protoheme  (cytosol)
   Genes: hemH [WP_004395693_1]

78. Protoporphyrinogen oxidase (anaerobic), EC 1.3.3.4
   3 Fumarate + Protoporphyrinogen IX -> Protoporphyrin + 3 Succinate  (cytosol)
   Genes: hemG [WP_004397522_1]

79. Oxygen Independent coproporphyrinogen-III oxidase, EC 1.3.99.22
   2 S-Adenosyl-L-methionine + Coproporphyrinogen III -> 2 CO2 + 2 5'-Deoxyadenosine + 2 L-Methionine + Protoporphyrinogen IX  (cytosol)
   Genes: hemN [WP_004393912_1] or hemW [WP_040904709_1]

80. 5'-deoxyadenosine nuclosidase
   5'-Deoxyadenosine + H2O -> 5'-deoxyribose + Adenine  (cytosol)
   Genes: mtnN [WP_004395933_1]

81. O-Phospho-4-hydroxy-L-threonine:2-oxoglutarate aminotransferase, EC 2.6.1.52
   L-Glutamate + 2-Oxo-3-hydroxy-4-phosphobutanoate <-> 2-Oxoglutarate + O-Phospho-4-hydroxy-L-threonine  (cytosol)
   Genes: serC [WP_004395045_1]

82. 2-succinyl-5-enolpyruvyl-6-hydroxy-3-cyclohexene-1-carboxylate synthase, EC 2.2.1.9
   2-Oxoglutarate + H+ + Isochorismate -> 2-succinyl-5-enolpyruvyl-6-hydroxy-3-cyclohexene-1-carboxylate + CO2  (cytosol)
   Genes: menD [WP_004395559_1]

83. 2-succinyl-6-hydroxy-2,4-cyclohexadiene 1-carboxylate synthase, EC 4.2.99.20
   2-succinyl-5-enolpyruvyl-6-hydroxy-3-cyclohexene-1-carboxylate -> 2-Succinyl-6-hydroxy-2,4-cyclohexadiene-1-carboxylate + Pyruvate  (cytosol)
   Genes: menH [WP_004395558_1]

84. 4-Hydroxy-L-threonine synthase, EC 4.2.3.1
   H2O + O-Phospho-4-hydroxy-L-threonine -> 4-Hydroxy-L-threonine + Phosphate  (cytosol)
   Genes: thrC [WP_004395922_1]

85. 4-Hydroxy-L-threonine kinase, EC 2.7.1
   4-Hydroxy-L-threonine + ATP -> ADP + H+ + O-Phospho-4-hydroxy-L-threonine  (cytosol)
   Genes: thrB [WP_004395923_1]

86. 4-amino-2-methyl-5-phosphomethylpyrimidine synthetase
   5-amino-1-(5-phospho-D-ribosyl)imidazole + H2O -> 4-Amino-2-methyl-5-phosphomethylpyrimidine + 2 Formate + 4 H+  (cytosol)
   Genes: thiC [WP_004393824_1]

87. Phosphomethylpyrimidine kinase, EC 2.7.4.7
   4-Amino-2-methyl-5-phosphomethylpyrimidine + ATP -> 2-Methyl-4-amino-5-hydroxymethylpyrimidine diphosphate + ADP  (cytosol)
   Genes: thiD [WP_004395501_1]

88. 2-Methyl-4-amino-5-hydroxymethylpyrimidine diphosphatase
   2-Methyl-4-amino-5-hydroxymethylpyrimidine diphosphate + H2O -> 4-Amino-2-methyl-5-phosphomethylpyrimidine + H+ + Phosphate  (cytosol)
   Genes: yidA [WP_004395194_1]

89. 4-amino-2-methyl-5-phosphomethylpyrimidine synthetase
   5-amino-1-(5-phospho-D-ribosyl)imidazole + H2O + Nicotinamide adenine dinucleotide -> 4-Amino-2-methyl-5-phosphomethylpyrimidine + 2 Formate + 3 H+ + Nicotinamide adenine dinucleotide - reduced  (cytosol)
   Genes: thiC [WP_004393824_1]

90. Aspartate 1-decarboxylase, EC 4.1.1.15
   L-Aspartate + H+ -> Beta-Alanine + CO2  (cytosol)
   Genes: panP [WP_004395037_1]

91. Pantothenate synthase, EC 6.3.2.1
   Beta-Alanine + ATP + (R)-Pantoate -> AMP + H+ + (R)-Pantothenate + Diphosphate  (cytosol)
   Genes: panC [WP_004394237_1]

92. Pantothenate kinase, EC 2.7.1.33
   ATP + (R)-Pantothenate -> D-4'-Phosphopantothenate + ADP + H+  (cytosol)
   Genes: WP_004397652.1

93. Phosphopantothenate-cysteine ligase, EC 6.3.2.5
   D-4'-Phosphopantothenate + CTP + L-Cysteine -> N-((R)-4-Phosphopantothenoyl)-L-cysteine + CMP + H+ + Diphosphate  (cytosol)
   Genes: coaBC [WP_004397479_1]

94. Phosphopantothenoylcysteine decarboxylase, EC 4.1.1.36
   N-((R)-4-Phosphopantothenoyl)-L-cysteine + H+ -> CO2 + Pantetheine 4'-phosphate  (cytosol)
   Genes: coaBC [WP_004397479_1]

95. Pantetheine-phosphate adenylyltransferase, EC 2.7.7.3
   ATP + H+ + Pantetheine 4'-phosphate -> Dephospho-CoA + Diphosphate  (cytosol)
   Genes: coaD [WP_004397467_1]

96. Dephospho-CoA kinase, EC 2.7.1.24
   ATP + Dephospho-CoA -> ADP + Coenzyme A + H+  (cytosol)
   Genes: coaE [WP_004394265_1]

97. L-aspartate oxidase
   L-Aspartate + Ubiquinone-8 -> H+ + Iminoaspartate + Ubiquinol-8  (cytosol)
   Genes: nadB [WP_004394336_1]

98. L-aspartate oxidase, EC 1.5.99
   L-Aspartate + Fumarate -> H+ + Iminoaspartate + Succinate  (cytosol)
   Genes: nadB [WP_004394336_1]

99. L-aspartate oxidase, EC 1.4.3.16
   L-Aspartate + O2 -> H+ + Hydrogen peroxide + Iminoaspartate  (cytosol)
   Genes: nadB [WP_004394336_1]

100. Biotin synthase (ala-L producing)
   L-Cysteine + Dethiobiotin -> L-Alanine + Biotin + 2 H+  (cytosol)
   Genes: bioB [WP_004395479_1]

101. Biotin synthase, EC 2.8.1.6
   Dethiobiotin + 2 Sulfur <-> Biotin + Hydrogen sulfide  (cytosol)

102. Biotin synthase, EC 2.8.1.6
   S-Adenosyl-L-methionine + Dethiobiotin + Sulfur -> Biotin + 5'-Deoxyadenosine + H+ + L-Methionine  (cytosol)
   Genes: bioB [WP_004395479_1]

103. Cobinamide adenyltransferase, EC 2.5.1.17
   ATP + Cobinamide + H+ <-> Adenosyl cobinamide + Inorganic triphosphate  (cytosol)
   Genes: cobO [WP_004394889_1]

104. Cob(I)alamin adenosyltransferase, EC 2.5.1.17
   ATP + Cob(I)alamin + H+ <-> Adenosylcobalamin + Inorganic triphosphate  (cytosol)
   Genes: cobO [WP_004394889_1]

105. Cobinamide adenyltransferase
   ATP + Cobinamide + H2O -> Adenosyl cobinamide + Phosphate + Diphosphate  (cytosol)
   Genes: cobO [WP_004394889_1]

106. Cob(I)alamin adenosyltransferase, EC 2.5.1.17
   ATP + Cob(I)alamin + H2O -> Adenosylcobalamin + Phosphate + Diphosphate  (cytosol)
   Genes: cobO [WP_004394889_1]

107. Chorismate pyruvate lyase, EC 4.1.3.40
   Chorismate -> 4-Hydroxybenzoate + Pyruvate  (cytosol)
   Genes: DYH36_RS12220 [WP_040903602_1]

108. Cyclic pyranopterin monophosphate synthase, EC 4.1.99.18
   GTP + H2O -> Cyclic pyranopterin monophosphate + Diphosphate  (cytosol)
   Genes: moaA [WP_004394876_1] and moaC [WP_004394878_1]

109. 3,4-Dihydroxy-2-butanone-4-phosphate synthase, EC 4.1.99.12
   D-Ribulose 5-phosphate -> 3,4-dihydroxy-2-butanone 4-phosphate + Formate + H+  (cytosol)
   Genes: ribBA [WP_004394648_1] or DYH36_RS05705 [WP_004395356_1] or ribB [WP_004396851_1]

110. Riboflavin synthase, EC 2.5.1.78
   4-(1-D-Ribitylamino)-5-aminouracil + 3,4-dihydroxy-2-butanone 4-phosphate -> 6,7-Dimethyl-8-(1-D-ribityl)lumazine + 2 H2O + Phosphate  (cytosol)
   Genes: ribH [WP_004394649_1] or DYH36_RS06340 [WP_004395242_1]

111. Riboflavin synthase, EC 2.5.1.9
   2 6,7-Dimethyl-8-(1-D-ribityl)lumazine -> 4-(1-D-Ribitylamino)-5-aminouracil + Riboflavin  (cytosol)
   Genes: DYH36_RS09655 [WP_004394647_1] or ribH [WP_004394649_1]

112. Flavin reductase, EC 1.5.1.41
   H+ + Nicotinamide adenine dinucleotide phosphate - reduced + Riboflavin -> Nicotinamide adenine dinucleotide phosphate + Reduced riboflavin  (cytosol)
   Genes: fre [WP_004397302_1] or (cysI [WP_004396124_1] and WP_004396125.1)

113. Flavin reductase (NAD), EC 1.5.1.41
   H+ + Nicotinamide adenine dinucleotide - reduced + Riboflavin -> Nicotinamide adenine dinucleotide + Reduced riboflavin  (cytosol)
   Genes: fre [WP_004397302_1]

114. Riboflavin kinase, EC 2.7.1.26
   ATP + Riboflavin -> ADP + FMN + H+  (cytosol)
   Genes: DYH36_RS14070 [WP_004396620_1] or ribF [WP_040903781_1]

115. FMN adenylyltransferase, EC 2.7.7.2
   ATP + FMN + H+ -> Flavin adenine dinucleotide oxidized + Diphosphate  (cytosol)
   Genes: ribF [WP_040903781_1]

116. FMN reductase, EC 1.5.1.42
   FMN + H+ + Nicotinamide adenine dinucleotide - reduced -> Reduced FMN + Nicotinamide adenine dinucleotide  (cytosol)
   Genes: fre [WP_004397302_1]

117. FMN reductase, EC 1.5.1.39
   FMN + H+ + Nicotinamide adenine dinucleotide phosphate - reduced -> Reduced FMN + Nicotinamide adenine dinucleotide phosphate  (cytosol)
   Genes: fre [WP_004397302_1] or (cysI [WP_004396124_1] and WP_004396125.1)

118. 2,3-dihydroxybenzoylserine hydrolase
   2,3-dihydroxybenzoylserine + H2O -> 2,3-Dihydroxybenzoate + L-Serine  (cytosol)

119. 2,3-dihydro-2,3-dihydroxybenzoate dehydrogenase, EC 1.3.1.28
   2,3-Dihydro-2,3-dihydroxybenzoate + Nicotinamide adenine dinucleotide <-> 2,3-Dihydroxybenzoate + H+ + Nicotinamide adenine dinucleotide - reduced  (cytosol)
   Genes: DYH36_RS16550 [WP_004396942_1]

120. 2,3-dihydroxybenzoate adenylate synthase, EC 2.7.7.58
   2,3-Dihydroxybenzoate + ATP + H+ -> (2,3-Dihydroxybenzoyl)adenylate + Diphosphate  (cytosol)
   Genes: DYH36_RS16560 [WP_004396940_1]

121. Enterochelin synthase
   3 (2,3-Dihydroxybenzoyl)adenylate + 3 L-seryl-AMP -> 6 AMP + Enterochelin + 9 H+  (cytosol)
   Genes: DYH36_RS16540 [WP_004396944_1]

122. Enterochelin synthase
   3 (2,3-Dihydroxybenzoyl)adenylate + 3 L-seryl-AMP -> 6 AMP + Enterochelin + 6 H+  (cytosol)
   Genes: DYH36_RS16540 [WP_004396944_1]

123. 2,3-dihydroxybenzoate adenylate synthase, EC 2.7.7.58
   2,3-Dihydroxybenzoate + ATP -> (2,3-Dihydroxybenzoyl)adenylate + Diphosphate  (cytosol)
   Genes: DYH36_RS16560 [WP_004396940_1]

124. (L-seryl)adenylate synthase
   ATP + H+ + L-Serine <-> Diphosphate + L-seryl-AMP  (cytosol)
   Genes: DYH36_RS16595 [WP_004396933_1]

125. Erythrose 4-phosphate dehydrogenase, EC 1.2.1.72
   D-Erythrose 4-phosphate + H2O + Nicotinamide adenine dinucleotide <-> 4-Phospho-D-erythronate + 2 H+ + Nicotinamide adenine dinucleotide - reduced  (cytosol)
   Genes: gap [WP_004394856_1] or DYH36_RS07490 [WP_004395026_1] or epd [WP_004396045_1]

126. Erythronate 4-phosphate (4per) dehydrogenase, EC 1.1.1.290
   4-Phospho-D-erythronate + Nicotinamide adenine dinucleotide <-> H+ + Nicotinamide adenine dinucleotide - reduced + 2-Oxo-3-hydroxy-4-phosphobutanoate  (cytosol)
   Genes: DYH36_RS08860 [WP_040904146_1]

127. FAD reductase, EC 1.5.1.45
   Flavin adenine dinucleotide oxidized + H+ + Nicotinamide adenine dinucleotide - reduced -> Flavin adenine dinucleotide reduced + Nicotinamide adenine dinucleotide  (cytosol)
   Genes: fre [WP_004397302_1]

128. FAD reductase, EC 1.5.1.45
   Flavin adenine dinucleotide oxidized + H+ + Nicotinamide adenine dinucleotide phosphate - reduced -> Flavin adenine dinucleotide reduced + Nicotinamide adenine dinucleotide phosphate  (cytosol)
   Genes: cysI [WP_004396124_1] and WP_004396125.1

129. Fe(III) reduction
   Flavin adenine dinucleotide reduced + 2 Fe3+ -> Flavin adenine dinucleotide oxidized + 2 Fe2+ + 2 H+  (cytosol)
   Genes: fre [WP_004397302_1]

130. SUF [2Fe-2S] Synthesis II
   ATP + Flavin adenine dinucleotide reduced + 2 Fe2+ + H2O + SufBCD with bound [2Fe-2S] cluster + 2 SufSE with bound sulfur -> ADP + Flavin adenine dinucleotide oxidized + 7 H+ + Phosphate + SufBCD with two bound [2Fe-2S] clusters + 2 SufSE sulfur acceptor complex  (cytosol)

131. SUF [4Fe-4S] Reduction
   Flavin adenine dinucleotide reduced + 2 H+ + SufBCD with two bound [2Fe-2S] clusters -> Flavin adenine dinucleotide oxidized + SufBCD with bound [4Fe-4S] cluster  (cytosol)
   Genes: sufB [WP_004395001_1] and sufC [WP_004395002_1] and sufD [WP_004395003_1]

132. SUF [4Fe-4S] Transfer
   4 H+ + SufBCD with bound [4Fe-4S] cluster -> [4Fe-4S] iron-sulfur cluster + SufBCD scaffold complex  (cytosol)
   Genes: sufB [WP_004395001_1] and sufC [WP_004395002_1] and sufD [WP_004395003_1] and DYH36_RS07605 [WP_004395005_1]

133. Lipoate synthase
   [4Fe-4S] iron-sulfur cluster + 2 S-Adenosyl-L-methionine + H+ + Nicotinamide adenine dinucleotide + Octanoate (protein bound) -> [2Fe-2S] iron-sulfur cluster + 2 5'-Deoxyadenosine + 2 Fe2+ + Lipoate (protein bound) + 2 L-Methionine + Nicotinamide adenine dinucleotide - reduced  (cytosol)
   Genes: lipA [WP_004395730_1]

134. Biotin synthase
   [2Fe-2S] iron-sulfur cluster + S-Adenosyl-L-methionine + Dethiobiotin -> [2Fe-1S] desulfurated iron-sulfur cluster + Biotin + 5'-Deoxyadenosine + H+ + L-Methionine  (cytosol)
   Genes: bioB [WP_004395479_1]

135. SUF [2Fe-2S] regeneration
   [2Fe-1S] desulfurated iron-sulfur cluster + ATP + H2O + SufBCD scaffold complex + SufSE with bound sulfur -> ADP + 5 H+ + Phosphate + SufBCD with bound [2Fe-2S] cluster + SufSE sulfur acceptor complex  (cytosol)
   Genes: sufB [WP_004395001_1] and sufC [WP_004395002_1] and sufD [WP_004395003_1] and DYH36_RS07610 [WP_004395004_1] and DYH36_RS07595 [WP_004395007_1]

136. SUF [2Fe-2S] Transfer
   4 H+ + SufBCD with bound [2Fe-2S] cluster -> [2Fe-2S] iron-sulfur cluster + SufBCD scaffold complex  (cytosol)
   Genes: sufB [WP_004395001_1] and sufC [WP_004395002_1] and sufD [WP_004395003_1] and DYH36_RS07605 [WP_004395005_1]

137. SUF Cysteine desulfuration
   L-Cysteine + SufSE sulfur acceptor complex -> L-Alanine + SufSE with bound sulfur  (cytosol)
   Genes: DYH36_RS07610 [WP_004395004_1] and DYH36_RS07595 [WP_004395007_1]

138. GDP diphosphokinase, EC 2.7.6.5
   ATP + GDP -> AMP + H+ + Guanosine 3',5'-bis(diphosphate)  (cytosol)
   Genes: relA [WP_004394308_1] or spoT [WP_040903905_1]

139. Guanosine-3',5'-bis(diphosphate) 3'-diphosphatase, EC 3.1.7.2
   H2O + Guanosine 3',5'-bis(diphosphate) -> GDP + Diphosphate  (cytosol)
   Genes: spoT [WP_040903905_1]

140. GTP cyclohydrolase I, EC 3.5.4.16
   GTP + H2O -> 2-Amino-4-hydroxy-6-(erythro-1,2,3-trihydroxypropyl)dihydropteridine triphosphate + Formate + H+  (cytosol)
   Genes: folE [WP_004396634_1]

141. Dihydroneopterin triphosphate pyrophosphatase, EC 3.6.1.67
   2-Amino-4-hydroxy-6-(erythro-1,2,3-trihydroxypropyl)dihydropteridine triphosphate + H2O -> Dihydroneopterin monophosphate + H+ + Diphosphate  (cytosol)
   Genes: mutT [WP_004395942_1] or recQ [WP_004397497_1] or rppH [WP_040903856_1]

142. Dihydroneopterin monophosphate dephosphorylase, EC 3.6.1.-
   Dihydroneopterin monophosphate + H2O -> Dihydroneopterin + Phosphate  (cytosol)
   Genes: WP_004395311.1 or recQ [WP_004397497_1] or rppH [WP_040903856_1]

143. Dihydroneopterin aldolase reversible, EC 4.1.2.25
   Dihydroneopterin <-> 6-hydroxymethyl dihydropterin + Glycolaldehyde  (cytosol)
   Genes: folB [WP_004396006_1]

144. 6-hydroxymethyl-dihydropterin pyrophosphokinase, EC 2.7.6.3
   6-hydroxymethyl dihydropterin + ATP -> 6-hydroxymethyl-dihydropterin pyrophosphate + AMP + H+  (cytosol)
   Genes: folK [WP_004394235_1] or folK [WP_040904692_1]

145. GTP cyclohydrolase II (25drapp), EC 3.5.4.25
   GTP + 3 H2O -> 2,5-Diamino-6-(ribosylamino)-4-(3H)-pyrimidinone 5'-phosphate + Formate + 2 H+ + Diphosphate  (cytosol)
   Genes: DYH36_RS05705 [WP_004395356_1]

146. Diaminohydroxyphosphoribosylaminopryrimidine deaminase (25drapp), EC 3.5.4.26
   2,5-Diamino-6-(ribosylamino)-4-(3H)-pyrimidinone 5'-phosphate + H+ + H2O -> 5-Amino-6-(5'-phosphoribosylamino)uracil + Ammonium  (cytosol)
   Genes: ribD [WP_040904720_1]

147. 5-amino-6-(5-phosphoribosylamino)uracil reductase, EC 1.1.1.193
   5-Amino-6-(5'-phosphoribosylamino)uracil + H+ + Nicotinamide adenine dinucleotide phosphate - reduced -> 5-Amino-6-(5'-phosphoribitylamino)uracil + Nicotinamide adenine dinucleotide phosphate  (cytosol)
   Genes: ribD [WP_040904720_1]

148. Pyrimidine phosphatase, EC 3.1.3.-
   5-Amino-6-(5'-phosphoribitylamino)uracil + H2O -> 4-(1-D-Ribitylamino)-5-aminouracil + Phosphate  (cytosol)

149. GTP diphosphokinase, EC 2.7.6.5
   ATP + GTP -> AMP + Guanosine 3'-diphosphate 5'-triphosphate + H+  (cytosol)
   Genes: relA [WP_004394308_1]

150. Guanosine 3'-diphosphate 5'-triphosphate 3'-diphosphatase, EC 3.1.7.2
   Guanosine 3'-diphosphate 5'-triphosphate + H2O -> GTP + Diphosphate  (cytosol)
   Genes: spoT [WP_040903905_1]

151. Guanosine-5'-triphosphate,3'-diphosphate diphosphatase, EC 3.6.1.40
   Guanosine 3'-diphosphate 5'-triphosphate + H2O -> H+ + Phosphate + Guanosine 3',5'-bis(diphosphate)  (cytosol)
   Genes: ppx [WP_004395867_1] or gppA [WP_040905641_1]

152. Hydroxymethylpyrimidine kinase (ATP), EC 2.7.1.49
   4-Amino-5-hydroxymethyl-2-methylpyrimidine + ATP -> 4-Amino-2-methyl-5-phosphomethylpyrimidine + ADP + H+  (cytosol)
   Genes: thiD [WP_004395501_1] or cysZ [WP_004395707_1] or pdxY [WP_004397349_1]

153. Isochorismate synthase, EC 5.4.4.2
   Chorismate <-> Isochorismate  (cytosol)
   Genes: DYH36_RS04540 [WP_004395560_1] or DYH36_RS16555 [WP_004396941_1]

154. Isochorismatase, EC 3.3.2.1
   H2O + Isochorismate -> 2,3-Dihydro-2,3-dihydroxybenzoate + Pyruvate  (cytosol)
   Genes: DYH36_RS16565 [WP_004396939_1]

155. Lipoate-ATP adenylate transferase, EC 2.7.7.63
   ATP + Lipoate -> Lipoyl-AMP + Diphosphate  (cytosol)
   Genes: DYH36_RS16970 [WP_004396863_1]

156. Lipoyl-adenylate protein ligase
   Lipoyl-AMP -> AMP + Lipoate (protein bound)  (cytosol)
   Genes: DYH36_RS16970 [WP_004396863_1]

157. Lipoyl(octanoyl) transferase
   H+ + Octanoyl-ACP (n-C8:0ACP) -> Acyl carrier protein + Octanoate (protein bound)  (cytosol)
   Genes: lipB [WP_004395729_1]

158. 3-methyl-2-oxobutanoate hydroxymethyltransferase, EC 2.1.2.11
   3-Methyl-2-oxobutanoate + H2O + 5,10-Methylenetetrahydrofolate -> 2-Dehydropantoate + 5,6,7,8-Tetrahydrofolate  (cytosol)
   Genes: panB [WP_040903811_1]

159. 2-dehydropantoate 2-reductase, EC 1.1.1.169
   2-Dehydropantoate + H+ + Nicotinamide adenine dinucleotide phosphate - reduced -> Nicotinamide adenine dinucleotide phosphate + (R)-Pantoate  (cytosol)
   Genes: panE [WP_004395883_1] or ilvC [WP_004397520_1]

160. NAD diphosphatase, EC 3.6.1.9
   H2O + Nicotinamide adenine dinucleotide -> AMP + 2 H+ + NMN  (cytosol)
   Genes: nudC [WP_004397642_1] or ligA [WP_040904554_1]

161. Nicotinamide-nucleotide adenylyltransferase, EC 2.7.7.18
   ATP + H+ + NMN -> Nicotinamide adenine dinucleotide + Diphosphate  (cytosol)
   Genes: DYH36_RS16170 [WP_040905305_1]

162. NAD kinase, EC 2.7.1.23
   ATP + Nicotinamide adenine dinucleotide -> ADP + H+ + Nicotinamide adenine dinucleotide phosphate  (cytosol)
   Genes: nadK [WP_004395785_1]

163. NAD synthase (nh3), EC 6.3.1.5
   ATP + Deamino-NAD+ + Ammonium -> AMP + H+ + Nicotinamide adenine dinucleotide + Diphosphate  (cytosol)
   Genes: nadE [WP_004397016_1]

164. Nmn hydrolysis, EC 3.1.3.5
   H2O + NMN -> Phosphate + N Ribosylnicotinamide C11H15N2O5  (extracellular space)
   Genes: queD [WP_004395344_1] or cysI [WP_004396124_1]

165. Nicotinamidase, EC 3.5.1.19
   H2O + Nicotinamide -> Nicotinate + Ammonium  (cytosol)
   Genes: pncA [WP_004396667_1]

166. Nicotinic acid mononucleotide pyrophosphorylase, EC 6.3.4.21
   ATP + H2O + Nicotinate + 5-Phospho-alpha-D-ribose 1-diphosphate -> ADP + Nicotinate D-ribonucleotide + Phosphate + Diphosphate  (cytosol)
   Genes: pncB [WP_004396789_1]

167. Octanoate non-lipoylated apo domain ligase
   ATP + H+ + Octanoate (n-C8:0) -> AMP + Octanoate (protein bound) + Diphosphate  (cytosol)
   Genes: DYH36_RS16970 [WP_004396863_1]

168. Pyridoxamine kinase, EC 2.7.1.35
   ATP + Pyridoxamine -> ADP + H+ + Pyridoxamine 5'-phosphate  (cytosol)
   Genes: pdxY [WP_004397349_1]

169. Thiamine kinase, EC 2.7.1.89
   ATP + Thiamin -> ADP + H+ + Thiamin monophosphate  (cytosol)
   Genes: DYH36_RS04310 [WP_004395610_1]

170. Tyrosine lyase, EC 4.1.99.19
   S-Adenosyl-L-methionine + Nicotinamide adenine dinucleotide phosphate - reduced + L-Tyrosine -> P-Cresol + 5'-Deoxyadenosine + Dehydroglycine + H+ + L-Methionine + Nicotinamide adenine dinucleotide phosphate  (cytosol)
   Genes: DYH36_RS12625 [WP_040903558_1]